Organism: Solanum tuberosum
Source: MapMan bin assignment (PLAZA 5.0)

Complex (7):
LOC102577858, LOC102579841, LOC102581372, LOC102593721, PGSC0003DMG400001808, PGSC0003DMG400020130, PGSC0003DMG401013636

Recruiting (9):
- LOC102596955 (SEC12-like protein 2)
- LOC102577699 (small GTP-binding protein Sar1BNt-like protein)
- PGSC0003DMG402014041
- SAR2 (GTP-binding protein SAR2)
- LOC102602834 (GTP-binding protein SAR1A-like)
- LOC102600624 (protein transport protein SEC16B homolog)
- LOC102595918 (GTP-binding protein SAR1A-like)
- LOC102600292 (protein transport protein SEC16B homolog)
- PGSC0003DMG400014042

MapMan bin: Vesicle trafficking > ER export trafficking > Coat protein II (COPII) coatomer machinery
Identifier: 22.1.1
Parent bin: Vesicle trafficking > ER export trafficking
Child terms with annotated genes: Vesicle trafficking > ER export trafficking > Coat protein II (COPII) coatomer machinery > coat protein complex (7); Vesicle trafficking > ER export trafficking > Coat protein II (COPII) coatomer machinery > coat protein recruiting (9)
